Glucan Metabolism in Hamadaea tsunoensis DSM 44101
Subsystem of EMBL GEMs Hamadaea tsunoensis DSM 44101, a genome-scale metabolic model of Hamadaea tsunoensis DSM 44101. It holds 5 reactions and 4 genes.
The model file names no subsystems; reactions are grouped by the subsystem or pathway that their identifiers have in BiGG, VMH, KEGG or MetaCyc, so a group may be only a fragment of its pathway.

1. Glucan hydrolysis by beta-1,4- and beta-1,3 glucosidase
   3 H2O + Beta-1,3/1,4-glucan (Barley, n=4, Glc beta1->3,4 Glc) => 4 D-Glucose  (cytosol)
   Genes: WP_027345383.1 or WP_051367566.1 or WP_084557554.1

2. Glucan hydrolysis by beta-1,4- and beta-1,3 glucosidase
   5 H2O + Beta-1,3/1,4-glucan (Barley, n=6, Glc beta1->3,4 Glc) => 6 D-Glucose  (cytosol)
   Genes: WP_027345383.1 or WP_051367566.1 or WP_084557554.1

3. Glucan hydrolysis by beta-1,4- and beta-1,3 glucosidase
   249 H2O + Beta-1,3/1,4-glucan (Barley, n=1500, Glc beta1->3,4 Glc) => 250 Beta-1,3/1,4-glucan (Barley, n=6, Glc beta1->3,4 Glc)  (extracellular space)
   Genes: WP_027344596.1

4. Glucan hydrolysis by beta-1,4- and beta-1,3 glucosidase
   309 H2O + Beta-1,3/1,4-glucan (Barley, n=1500, Glc beta1->3,4 Glc) => 180 Beta-1,3/1,4-glucan (Barley, n=4, Glc beta1->3,4 Glc) + 130 Beta-1,3/1,4-glucan (Barley, n=6, Glc beta1->3,4 Glc)  (extracellular space)
   Genes: WP_027344596.1

5. Glucan hydrolysis by beta-1,4- and beta-1,3 glucosidase
   374 H2O + Beta-1,3/1,4-glucan (Barley, n=1500, Glc beta1->3,4 Glc) => 375 Beta-1,3/1,4-glucan (Barley, n=4, Glc beta1->3,4 Glc)  (extracellular space)
   Genes: WP_027344596.1